Organism: Salvia bowleyana
Source: MapMan bin assignment (PLAZA 5.0)

Genes assigned to this bin (4):
SalBow4G2742, SalBow4G2811, SalBow4G2870, SalBow6G2380

MapMan bin: Protein biosynthesis > ribosome biogenesis > small ribosomal subunit (SSU) > SSU proteome > component RPS18
Identifier: 17.1.3.1.20
Parent bin: Protein biosynthesis > ribosome biogenesis > small ribosomal subunit (SSU) > SSU proteome
